L-histidine degradation into L-glutamate in Deinococcus grandis

Class: Amino-acid degradation. Proteins placed by automatic annotation (unreviewed entries).

Sub-pathway: N-formimidoyl-L-glutamate from L-histidine
Step 1 of 3: histidine ammonia-lyase (EC 4.3.1.3). Genes: hutH (DEIGR_101811, A0A100HLR3)
  L-histidine = trans-urocanate + NH4(+) [RHEA:21232]
Step 2 of 3: urocanate hydratase (EC 4.2.1.49). Genes: hutU (DEIGR_101814, A0A100HJH9)
  4-imidazolone-5-propanoate = trans-urocanate + H2O [RHEA:13101]
Step 3 of 3: imidazolonepropionase (EC 3.5.2.7). Genes: hutI (DEIGR_101812, A0A100HLQ1)
  4-imidazolone-5-propanoate + H2O = N-formimidoyl-L-glutamate [RHEA:23660]
